RNA degradation - Microbulbifer agarilyticus
KEGG pathway maga03018
Organism: Microbulbifer agarilyticus (Prokaryotes > Bacteria > other Gammaproteobacteria > Microbulbifer)
Genes are placed on KEGG's reference pathway by orthology. The organism may not use every step.
Class: Genetic Information Processing > Folding, sorting and degradation

The correct processing, quality control and turnover of cellular RNA molecules are critical to many aspects in the expression of genetic information. In eukaryotes, two major pathways of mRNA decay exist and both pathways are initiated by poly(A) shortening of the mRNA. In the 5' to 3' pathway, this is followed by decapping which then permits the 5' to 3' exonucleolytic degradation of transcripts. In the 3' to 5' pathway, the exosome, a large multisubunit complex, plays a key role. The exosome exists in archaeal cells, too. In bacteria, endoribonuclease E, a key enzyme involved in RNA decay and processing, organizes a protein complex called degradosome. RNase E or R interacts with the phosphate-dependent exoribonuclease polynucleotide phosphorylase, DEAD-box helicases, and additional factors in the RNA-degrading complex.

Genes:
- Mag101_02420: RNA pyrophosphohydrolase [K08311; EC 3.6.1.-]
- Mag101_08915: ribonuclease E [K08300; EC 3.1.26.12]
- Mag101_04610: ATP-dependent RNA helicase RhlB [K03732; EC 5.6.2.7]
- Mag101_05440: phosphopyruvate hydratase [K01689; EC 4.2.1.11]
- Mag101_05895: phosphopyruvate hydratase [K01689; EC 4.2.1.11]
- Mag101_04025: polyribonucleotide nucleotidyltransferase [K00962; EC 2.7.7.8]
- Mag101_02755: ATP-dependent RNA helicase [K11927; EC 5.6.2.7]
- Mag101_01650: ribonuclease R [K12573; EC 3.1.13.1]
- Mag101_04345: ATP-dependent RNA helicase [K05592; EC 5.6.2.7]
- Mag101_06320: DNA helicase RecQ [K03654; EC 5.6.2.4]
- Mag101_01175: transcription termination factor Rho [K03628]
- Mag101_03575: molecular chaperone DnaK [K04043]
- Mag101_11945: chaperonin GroL [K04077; EC 5.6.1.7]
- Mag101_01465: RNA-binding protein Hfq [K03666]
- Mag101_15070: polyphosphate kinase 1 [K00937; EC 2.7.4.1]
- Mag101_13650: poly(A) polymerase [K00970; EC 2.7.7.19]
